phaeogem Aureococcus anophagefferens: choline biosynthesis III
Organism: Aureococcus anophagefferens
3 reactions and 9 genes.

1. CTP:choline-phosphate cytidylyltransferase (2.7.7.15-RXN)
   CTP + phosphocholine + H+ => CDP-choline + diphosphate  (cytosol)
   Genes: EGB09701

2. diacylglycerol cholinephosphotransferase (RXN-5781)
   a 1,2-diacyl-sn-glycerol + CDP-choline <=> a phosphatidylcholine + CMP + H+  (cytosol)
   Genes: (EGB02561) or (EGB09268) or (EGB12105) or (EGB02561 and EGB09268)

3. Phospholipase D (PHOSCHOL-RXN)
   a phosphatidylcholine + H2O => a phosphatidate + choline + H+  (cytosol)
   Genes: (EGB10462) or (EGB11219) or (EGB10978 and EGB10977) or (EGB11220)